Organism: Arabidopsis lyrata

Inferred computationally, by protein orthology, from the curated rice pathway; names of forms and residue numbers follow that pathway's proteins.

Steps in order:

(1) Folatepolyglutamate(n)
Inputs: a folylpolyglutamate(n+1)
Outputs: L-Glu + a folylpolyglutamate(n)
Location: cytosol
Enzyme or catalyst: Homologues of gamma-glutamyl hydrolase precursor (LOC_OS05G44130.1), gamma-glutamyl-peptidase activity (EC 3.4.19.9)
Where:
  L-Glu = L-glutamate(1-)
  Homologues of gamma-glutamyl hydrolase precursor (LOC_OS05G44130.1) = any of fgenesh1_pg.C_scaffold_262000001, ATGGH2, fgenesh2_kg.2__2160__AT1G78660.2, ATGGH3
Next: step 2

(2) a folylpolyglutamate(n)+L-glutamate+ATP->a folylpolyglutamate(n+1)+phosphate+ADP
Inputs: a folylpolyglutamate(n) + L-Glu + ATP
Outputs: a folylpolyglutamate(n+1) + Pi + ADP
Location: cytosol
Enzyme or catalyst: Homologues of folylpolyglutamate synthetase (LOC_OS10G35940.1), tetrahydrofolylpolyglutamate synthase activity (EC 6.3.2.17)
Where:
  Homologues of folylpolyglutamate synthetase (LOC_OS10G35940.1) = any of LOC9307263, fgenesh1_pg.C_scaffold_3001025, LOC9312385
Next: step 1

Participating genes (7): ATGGH2, ATGGH3, LOC9307263, LOC9312385, fgenesh1_pg.C_scaffold_262000001, fgenesh1_pg.C_scaffold_3001025, fgenesh2_kg.2__2160__AT1G78660.2

Name of the pathway: Folate polyglutamylation II
Plant Reactome R-ALY-1119484; GO: tetrahydrofolylpolyglutamate biosynthetic process (GO:0046901)

Part of: Cofactor biosyntheses